Organism: Micrococcus luteus NCTC 2665, genome GCF_000023205.1 (Actinomycetota); 6 of 8 orthologous groups of one pathway present.

- Zwf, Glucose-6-phosphate dehydrogenase (COG0364; EC 1.1.1.49): MLUT_RS17215 (WP_010078713.1, 520 aa), MLUT_RS20420 (WP_010080320.1, 466 aa)
  D-glucose 6-phosphate + NADP(+) = 6-phospho-D-glucono-1,5-lactone + NADPH + H(+)
- Gnd, 6-phosphogluconate dehydrogenase (COG0362; EC 1.1.1.44): MLUT_RS16240 (WP_010078894.1, 520 aa)
  6-phospho-D-gluconate + NADP(+) = D-ribulose 5-phosphate + CO2 + NADPH
- Rpe, Ribulose-5-phosphate 3-epimerase (COG0036; EC 5.1.3.1): MLUT_RS16930 (WP_010078773.1, 223 aa)
  D-ribulose 5-phosphate = D-xylulose 5-phosphate
- RpiB, Ribose 5-phosphate isomerase B (COG0698; EC 5.3.1.6): MLUT_RS16425 (WP_010078860.1, 157 aa)
  aldehydo-D-ribose 5-phosphate = D-ribulose 5-phosphate
- TktA, Transketolase (COG0021; EC 2.2.1.1): MLUT_RS17230 (WP_010078710.1, 724 aa)
  D-sedoheptulose 7-phosphate + D-glyceraldehyde 3-phosphate = aldehydo-D-ribose 5-phosphate + D-xylulose 5-phosphate
- TalB, Transaldolase (COG0176; EC 2.2.1.2): MLUT_RS17225 (WP_010078711.1, 372 aa)
  D-sedoheptulose 7-phosphate + D-glyceraldehyde 3-phosphate = D-erythrose 4-phosphate + beta-D-fructose 6-phosphate
Not found in this genome: Pgl (COG0363), RpiA (COG0120)

Pathway or system: Pentose phosphate pathway.
